A KEGG organism pathway
Organism: Staphylococcus pseudintermedius HKU10-03 (Prokaryotes > Bacteria > Bacilli > Staphylococcus)
Derived from the reference map by orthology, which does not show that the pathway is active here.

[Reaction sequence 1]
Step 1: D-Galactose <=> alpha-D-Galactose (R10619, EC 5.1.3.3). Catalysed by aldose 1-epimerase: SPSINT_2001.
Step 2: alpha-D-Galactose => alpha-D-Galactose 1-phosphate. ATP + alpha-D-Galactose <=> ADP + alpha-D-Galactose 1-phosphate (R01092, EC 2.7.1.6). Catalysed by galactokinase: SPSINT_1942.
Step 3: alpha-D-Galactose 1-phosphate + UDP-glucose <=> UDP-alpha-D-galactose + D-Glucose 1-phosphate. UDP-glucose + alpha-D-Galactose 1-phosphate <=> D-Glucose 1-phosphate + UDP-alpha-D-galactose (R00955, EC 2.7.7.12). Catalysed by UDPglucose--hexose-1-phosphate uridylyltransferase: SPSINT_1940.
Step 4: UDP-alpha-D-galactose <=> UDP-glucose. UDP-glucose <=> UDP-alpha-D-galactose (R00291, EC 5.1.3.2). Catalysed by UDP-glucose 4-epimerase: SPSINT_1941.

[Further reactions]
  D-Tagatose 6-phosphate <=> D-Tagatose 1,6-bisphosphate. D-Tagatose 6-phosphate + ATP <=> D-Tagatose 1,6-bisphosphate + ADP (R03236, EC 2.7.1.11, 2.7.1.144). Catalysed by 6-phosphofructokinase 1: SPSINT_1455; tagatose 6-phosphate kinase: SPSINT_2358.
  D-Tagatose 1,6-bisphosphate <=> Glycerone phosphate + D-Glyceraldehyde 3-phosphate (R01069, EC 4.1.2.40). Catalysed by tagatose 1,6-diphosphate aldolase: SPSINT_1856, SPSINT_2357.
  D-Tagatose 6-phosphate <=> D-Tagatose 1,6-bisphosphate. CTP + D-Tagatose 6-phosphate <=> CDP + D-Tagatose 1,6-bisphosphate (R03237, EC 2.7.1.11). Catalysed by 6-phosphofructokinase 1: SPSINT_1455.
  D-Tagatose 6-phosphate <=> D-Tagatose 1,6-bisphosphate. UTP + D-Tagatose 6-phosphate <=> UDP + D-Tagatose 1,6-bisphosphate (R03238, EC 2.7.1.11). Catalysed by 6-phosphofructokinase 1: SPSINT_1455.
  D-Tagatose 6-phosphate <=> D-Tagatose 1,6-bisphosphate. ITP + D-Tagatose 6-phosphate <=> IDP + D-Tagatose 1,6-bisphosphate (R03239, EC 2.7.1.11). Catalysed by 6-phosphofructokinase 1: SPSINT_1455.
  Lactose => alpha-D-Glucose + D-Galactose. Lactose + H2O <=> alpha-D-Glucose + D-Galactose (R01678, EC 3.2.1.23). Catalysed by beta-galactosidase: SPSINT_2247.
  alpha-D-Glucose <=> alpha-D-Glucose 6-phosphate. ATP + alpha-D-Glucose <=> ADP + alpha-D-Glucose 6-phosphate (R01786, EC 2.7.1.2). Catalysed by glucokinase: SPSINT_1305.
  Lactose => Lactose 6'-phosphate. Protein N(pi)-phospho-L-histidine + Lactose <=> Protein histidine + Lactose 6'-phosphate (R04393, EC 2.7.1.207). Catalysed by lactose PTS system EIIA component: SPSINT_1855; lactose PTS system EIICB component: SPSINT_1854.
  Lactose 6'-phosphate => D-Galactose 6-phosphate. Lactose 6'-phosphate + H2O <=> beta-D-Glucose + D-Galactose 6-phosphate (R03256, EC 3.2.1.85). Catalysed by 6-phospho-beta-galactosidase: SPSINT_1853.
  D-Galactose 6-phosphate <=> D-Tagatose 6-phosphate (R03240, EC 5.3.1.26). Catalysed by galactose-6-phosphate isomerase: SPSINT_1857, SPSINT_1858.
  Galactan => D-Galactose. Galactan + H2O <=> D-Galactose + Galactan (R01105, EC 3.2.1.23). Catalysed by beta-galactosidase: SPSINT_2247; beta-galactosidase: SPSINT_2356.
  Sucrose => D-Glucose + D-Fructose. Sucrose + H2O <=> D-Fructose + D-Glucose (R00801, EC 3.2.1.20, 3.2.1.26). Catalysed by alpha-glucosidase: SPSINT_2377; beta-fructofuranosidase: SPSINT_1705.
  Raffinose => Melibiose. Raffinose + H2O <=> Melibiose + D-Fructose (R02410, EC 3.2.1.26). Catalysed by beta-fructofuranosidase: SPSINT_1705.
  Stachyose => D-Gal alpha 1->6D-Gal alpha 1->6D-Glucose. Stachyose + H2O <=> D-Gal alpha 1->6D-Gal alpha 1->6D-Glucose + D-Fructose (R03635, EC 3.2.1.26). Catalysed by beta-fructofuranosidase: SPSINT_1705.
  D-Glucose 1-phosphate <=> UDP-glucose. UTP + D-Glucose 1-phosphate <=> Diphosphate + UDP-glucose (R00289, EC 2.7.7.9). Catalysed by UTP--glucose-1-phosphate uridylyltransferase: SPSINT_2251.
  D-Glucose 1-phosphate <=> alpha-D-Glucose 6-phosphate (R00959, EC 5.4.2.2). Catalysed by phosphoglucomutase: SPSINT_0751.
  D-Galactosamine 6-phosphate => D-Tagatose 6-phosphate. D-Galactosamine 6-phosphate + H2O <=> D-Tagatose 6-phosphate + Ammonia (R08365, EC 3.5.99.-). Catalysed by D-galactosamine 6-phosphate deaminase/isomerase: SPSINT_2359.

The pathway described above: Galactose metabolism - Staphylococcus pseudintermedius HKU10-03
KEGG pathway ssd00052
Class: Metabolism > Carbohydrate metabolism

[Modules complete in this genome]
  Galactose degradation, Leloir pathway, galactose => alpha-D-glucose-1P (M00632)
  UDP-Gal biosynthesis, Gal => UDP-Gal (M00554)
